Organism: Arabidopsis thaliana
Source: MapMan bin assignment (MapMan store resource 532)

Genes assigned to this bin (1):
- GILP (GSH-induced LITAF domain protein)

MapMan bin: Multi-process regulation > Programmed Cell Death (PCD) system > co-regulatory protein (GILP)
Identifier: 27.2.2
Parent bin: Multi-process regulation > Programmed Cell Death (PCD) system
